Gut microbiome atlas model msp_2010: Thiamine metabolism
Organism: unclassified Anaeroplasmataceae (metagenomic species pangenome msp_2010)
8 reactions.
The model file names no subsystems; reactions are grouped by the subsystem or pathway that their identifiers have in BiGG, VMH, KEGG or MetaCyc, so a group may be only a fragment of its pathway.

1. ATP:4-methyl-5-(2-hydroxyethyl)-thiazole 2-phosphotransferase, EC 2.7.1.50
   ATP + 4-Methyl-5--2-hydroxyethyl-thiazole → ADP + 4-Methyl-5--2-phosphoethyl-thiazole  (cytosol)

2. 2-Methyl-4-amino-5-hydroxymethylpyrimidine-diphosphate:4-methyl-5-, EC 2.5.1.3
   H+ + 4-Methyl-5--2-phosphoethyl-thiazole + 4-Amino-2-methyl-5-diphosphomethylpyrimidine ⇌ PPi + Thiamine phosphate  (cytosol)

3. thiamin phosphatase, extracellular, EC 3.1.3.-, 3.1.3.2
   H2O + Thiamine phosphate → Phosphate + H+ + Thiamin  (cytosol)

4. ATP:thiamin pyrophosphotransferase, EC 2.7.6.2
   ATP + Thiamin → AMP + TPP  (cytosol)

5. Thiamin diphosphate phosphohydrolase, EC 3.6.1.15
   H2O + TPP → Phosphate + H+ + Thiamine phosphate  (cytosol)

6. ATP:thiamin pyrophosphotransferase, EC 2.7.4.15, 2.7.6.2
   ATP + TPP ⇌ ADP + Thiamin triphosphate  (cytosol)

7. ATP:4-amino-2-methyl-5-phosphomethylpyrimidine phosphotransferase, EC 2.7.4.7
   ATP + 4-Amino-5-phosphomethyl-2-methylpyrimidine ⇌ ADP + 4-Amino-2-methyl-5-diphosphomethylpyrimidine  (cytosol)

8. L-cysteine:[ThiI] sulfurtransferase, EC 2.8.1.7
   L-Cysteine + C15811 ⇌ L-Alanine + C15812  (cytosol)